A KEGG organism pathway
Organism: Neomonachus schauinslandi (Hawaiian monk seal) (Eukaryotes > Animals > Mammals > Carnivora)
Projected from a reference pathway through KEGG orthologs, so not all of it need apply to this organism.

Interactions and regulation (reference wiring, genes placed by orthology):
- 110584389 [RLN1_2] activates RXFP1.
- RXFP1 binds GNAO1, 110569839 [GNAS]/110569914 [GNAS] and GNAI2/GNAI1/GNAI3.
- GNAO1 inhibits ADCY5.
- GNAO1 binds GNB1 group (GNB1, GNB2, GNB3, GNB4, GNB5, GNG2, GNG3, GNG4, GNG5, GNG7, GNG8, GNG10, GNG11, GNG12, GNGT1, GNGT2, 110575312 [GNG5], 110590844 [GNG5], 110582181 [GNG10], 110588574 [GNG10], 110583870 [GNG11], 110587626 [GNG12], 110588681 [GNG12], 110588033 [GNG13], 123323680 [GNG13]).
- ADCY5 activates 3',5'-Cyclic AMP.
- 3',5'-Cyclic AMP activates PRKACB/PRKACA.
- PRKACB/PRKACA activates CREB1 group (CREB1, ATF2, ATF4, CREB3L4, CREB3L1, CREB3, CREB3L2, CREB3L3, CREB5, ATF6B) and NFKBIA by phosphorylation.
- CREB1 group induces expression of VEGFA group (VEGFA, VEGFB, VEGFD, VEGFC).
- NFKBIA dissociates from NFKB1/RELA.
- NFKB1/RELA induces expression of VEGFA group, NOS2 and MMP2/MMP9.
- GNB1 group activates PIK3CB group (PIK3CB, PIK3CD, PIK3CA, PIK3R2, PIK3R1, 110575009 [PIK3R1_2_3]).
- PIK3CB group activates Phosphatidylinositol-3,4,5-trisphosphate.
- PIK3CB group indirectly activates RAF1.
- Phosphatidylinositol-3,4,5-trisphosphate activates AKT1/AKT3/AKT2 and PRKCZ.
- PRKCZ indirectly activates ADCY5.
- AKT1/AKT3/AKT2 activates NOS3 by phosphorylation.
- NOS3 activates Nitric oxide.
- Nitric oxide indirectly induces expression of MMP9, MMP2 and MMP13.
- Nitric oxide inhibits SMAD2/110583310 [SMAD2].
- SMAD2/110583310 [SMAD2] induces expression of ACTA2 and COL1A2 group (COL1A2, COL1A1, COL3A1, COL4A6, COL4A5, COL4A4, COL4A3, COL4A1, COL4A2).
- RAF1 activates MAP2K1/MAP2K2 by phosphorylation.
- MAP2K1/MAP2K2 activates MAPK1/MAPK3 by phosphorylation.
- MAPK1/MAPK3 indirectly induces expression of VEGFA group, MMP2/MMP9 and NOS1.
- 110569839 [GNAS]/110569914 [GNAS] activates ADCY5.
- 110569839 [GNAS]/110569914 [GNAS] binds GNB1 group.
- GNAI2/GNAI1/GNAI3 binds GNB1 group.
- MMP2 activates EDN1.
- EDN1 activates EDNRB.
- EDNRB binds GNAO1 and GNAI2/GNAI1/GNAI3.
- MMP9 activates EDN1.
- NOS1 activates Nitric oxide.
- NOS2 activates Nitric oxide.
- TGFB1 activates the complex of TGFBR1 + TGFBR2.
- The complex of TGFBR1 + TGFBR2 activates SMAD2/110583310 [SMAD2].
- 110584389 [RLN1_2] activates RXFP2.
- RXFP2 binds GNAO1 and 110569839 [GNAS]/110569914 [GNAS].
- GNAO1 inhibits ADCY1 group (ADCY1, ADCY2, ADCY3, ADCY4, ADCY5, ADCY6, ADCY7, ADCY8, ADCY9).
- ADCY1 group activates 3',5'-Cyclic AMP.
- 110569839 [GNAS]/110569914 [GNAS] activates ADCY1 group.
- INSL3 activates RXFP2.
- RLN3 activates RXFP3.
- RXFP3 binds GNAO1, GNAI2/GNAI1/GNAI3 and ARRB2/ARRB1.
- RXFP3 indirectly activates EGFR.
- GNB1 group activates PLCB3 group (PLCB3, PLCB1, PLCB4, PLCB2).
- PLCB3 group indirectly activates PRKCA.
- PRKCA indirectly activates NFKBIA.
- PRKCA activates MAP2K4/MAP2K7 and HRAS group (HRAS, KRAS, NRAS, 123323805 [HRAS]).
- HRAS group activates RAF1.
- MAPK1/MAPK3 activates JUN/FOS.
- MAP2K4/MAP2K7 activates MAPK13 group (MAPK13, MAPK14, MAPK12, MAPK11) and MAPK9/MAPK8/MAPK10 by phosphorylation.
- MAPK9/MAPK8/MAPK10 activates JUN/FOS by phosphorylation.
- MAPK13 group activates JUN/FOS by phosphorylation.
- PIK3CB group activates SRC.
- SRC activates SHC1 group (SHC1, SHC2, SHC3, SHC4).
- SHC1 group activates SOS1/SOS2.
- SOS1/SOS2 activates HRAS group.
- GNAI2/GNAI1/GNAI3 inhibits ADCY1 group.
- EGFR activates GRB2.
- GRB2 activates SHC1 group.
- GNA15 activates PLCB3 group.
- PLCB3 group activates D-myo-Inositol 1,4,5-trisphosphate and Diacylglycerol.

Genes:
- PIK3CB (110570825): phosphatidylinositol 4,5-bisphosphate 3-kinase catalytic subunit beta isoform [K00922; EC 2.7.1.153]
- PIK3CD (110575119): phosphatidylinositol 4,5-bisphosphate 3-kinase catalytic subunit delta isoform isoform X1 [K00922; EC 2.7.1.153]
- PIK3CA (110582352): phosphatidylinositol 4,5-bisphosphate 3-kinase catalytic subunit alpha isoform [K00922; EC 2.7.1.153]
- MMP2 (110593361): 72 kDa type IV collagenase [K01398; EC 3.4.24.24]
- MMP9 (110579532): matrix metalloproteinase-9 isoform X1 [K01403; EC 3.4.24.35]
- NFKB1 (110572155): nuclear factor NF-kappa-B p105 subunit isoform X1 [K02580]
- PIK3R2 (110574558): phosphatidylinositol 3-kinase regulatory subunit beta isoform X1 [K02649]
- 110575009: phosphoinositide-3-kinase regulatory subunit alpha/beta/delta [K02649]
- PIK3R1 (110591287): phosphatidylinositol 3-kinase regulatory subunit alpha isoform X1 [K02649]
- PRKCA (110570410): protein kinase C alpha type [K02677; EC 2.7.11.13]
- HRAS (110582206): GTPase HRas isoform X1 [K02833]
- 123323805: GTPase HRas-like [K02833]
- SOS1 (110587156): son of sevenless homolog 1 isoform X1 [K03099]
- SOS2 (110590530): son of sevenless homolog 2 isoform X1 [K03099]
- EDNRB (110587621): LOW QUALITY PROTEIN: endothelin receptor type B [K04198]
- RXFP1 (110588526): relaxin receptor 1 isoform X1 [K04306]
- RXFP2 (110570287): relaxin receptor 2 [K04307]
- PRKACB (110580659): cAMP-dependent protein kinase catalytic subunit beta [K04345; EC 2.7.11.11]
- PRKACA (110594123): cAMP-dependent protein kinase catalytic subunit alpha isoform X1 [K04345; EC 2.7.11.11]
- GNG12 (110571845): guanine nucleotide-binding protein G(I)/G(S)/G(O) subunit gamma-12 [K04347]
- 110587626: guanine nucleotide-binding protein G(I)\/G(S)\/G(O) subunit gamma-12-like [K04347]
- 110588681: guanine nucleotide-binding protein G(I)\/G(S)\/G(O) subunit gamma-12-like [K04347]
- EGFR (110592687): epidermal growth factor receptor isoform X1 [K04361; EC 2.7.10.1]
- GRB2 (110572604): growth factor receptor-bound protein 2 [K04364]
- RAF1 (110584928): RAF proto-oncogene serine/threonine-protein kinase isoform X2 [K04366; EC 2.7.11.1]
- MAP2K1 (110584045): dual specificity mitogen-activated protein kinase kinase 1 [K04368; EC 2.7.12.2]
- MAP2K2 (110593734): dual specificity mitogen-activated protein kinase kinase 2 [K04369; EC 2.7.12.2]
- MAPK1 (110578336): mitogen-activated protein kinase 1 isoform X1 [K04371; EC 2.7.11.24]
- MAPK3 (110589825): mitogen-activated protein kinase 3 [K04371; EC 2.7.11.24]
- ATF4 (110578169): cyclic AMP-dependent transcription factor ATF-4 [K04374]
- FOS (110571456): proto-oncogene c-Fos [K04379]
- TGFBR2 (110570864): TGF-beta receptor type-2 isoform X1 [K04388; EC 2.7.11.30]
- MAP2K4 (110584510): dual specificity mitogen-activated protein kinase kinase 4 isoform X2 [K04430; EC 2.7.12.2]
- MAP2K7 (110593849): dual specificity mitogen-activated protein kinase kinase 7 isoform X1 [K04431; EC 2.7.12.2]
- ARRB2 (110584511): LOW QUALITY PROTEIN: beta-arrestin-2 [K04439]
- ARRB1 (110593352): beta-arrestin-1 [K04439]
- MAPK9 (110580283): LOW QUALITY PROTEIN: mitogen-activated protein kinase 9 [K04440; EC 2.7.11.24]
- MAPK8 (110589690): mitogen-activated protein kinase 8 isoform X1 [K04440; EC 2.7.11.24]
- MAPK10 (110591392): mitogen-activated protein kinase 10 isoform X1 [K04440; EC 2.7.11.24]
- MAPK13 (110575614): mitogen-activated protein kinase 13 isoform X1 [K04441; EC 2.7.11.24]
- MAPK14 (110575674): mitogen-activated protein kinase 14 isoform X1 [K04441; EC 2.7.11.24]
- MAPK12 (110578302): mitogen-activated protein kinase 12 isoform X1 [K04441; EC 2.7.11.24]
- MAPK11 (110578303): mitogen-activated protein kinase 11 isoform X1 [K04441; EC 2.7.11.24]
- JUN (110575086): transcription factor AP-1 isoform X1 [K04448]
- ATF2 (110592390): cyclic AMP-dependent transcription factor ATF-2 isoform X1 [K04450]
- AKT1 (110571694): RAC-alpha serine/threonine-protein kinase [K04456; EC 2.7.11.1]
- AKT3 (110574156): RAC-gamma serine/threonine-protein kinase [K04456; EC 2.7.11.1]
- AKT2 (110590250): RAC-beta serine/threonine-protein kinase [K04456; EC 2.7.11.1]
- SMAD2 (110577095): mothers against decapentaplegic homolog 2 [K04500]
- 110583310: mothers against decapentaplegic homolog 2 isoform X1 [K04500]
- GNAO1 (110594277): guanine nucleotide-binding protein G(o) subunit alpha isoform X1 [K04534]
- GNB1 (110575102): guanine nucleotide-binding protein G(I)/G(S)/G(T) subunit beta-1 [K04536]
- GNB2 (110571879): guanine nucleotide-binding protein G(I)/G(S)/G(T) subunit beta-2 [K04537]
- GNB4 (110582429): guanine nucleotide-binding protein subunit beta-4 [K04538]
- GNB5 (110583964): guanine nucleotide-binding protein subunit beta-5 [K04539]
- GNG3 (110575905): guanine nucleotide-binding protein G(I)/G(S)/G(O) subunit gamma-3 [K04540]
- GNG4 (110586041): guanine nucleotide-binding protein G(I)/G(S)/G(O) subunit gamma-4 [K04541]
- 110575312: guanine nucleotide-binding protein G(I)/G(S)/G(O) subunit gamma-5-like [K04542]
- GNG5 (110580660): guanine nucleotide-binding protein G(I)/G(S)/G(O) subunit gamma-5 [K04542]
- 110590844: guanine nucleotide-binding protein G(I)/G(S)/G(O) subunit gamma-5-like [K04542]
- GNG7 (110593950): guanine nucleotide-binding protein G(I)/G(S)/G(O) subunit gamma-7 [K04543]
- GNG8 (110572795): guanine nucleotide-binding protein G(I)/G(S)/G(O) subunit gamma-8 [K04544]
- GNG10 (110581444): guanine nucleotide-binding protein G(I)/G(S)/G(O) subunit gamma-10 [K04545]
- 110582181: guanine nucleotide-binding protein G(I)/G(S)/G(O) subunit gamma-10-like [K04545]
- 110588574: guanine nucleotide-binding protein G(I)/G(S)/G(O) subunit gamma-10-like [K04545]
- GNG11 (110580003): guanine nucleotide-binding protein G(I)/G(S)/G(O) subunit gamma-11 [K04546]
- 110583870: guanine nucleotide-binding protein G(I)/G(S)/G(O) subunit gamma-11-like [K04546]
- 110588033: guanine nucleotide-binding protein G(I)/G(S)/G(O) subunit gamma-13 [K04547]
- 123323680: guanine nucleotide-binding protein G(I)/G(S)/G(O) subunit gamma-13 [K04547]
- GNGT1 (110579839): guanine nucleotide-binding protein G(T) subunit gamma-T1 [K04548]
- GNGT2 (110592985): guanine nucleotide-binding protein G(I)/G(S)/G(O) subunit gamma-T2 isoform X1 [K04549]
- GNAI2 (110577535): guanine nucleotide-binding protein G(i) subunit alpha-2 [K04630]
- GNAI1 (110579950): guanine nucleotide-binding protein G(i) subunit alpha-1 isoform X1 [K04630]
- GNAI3 (110580654): guanine nucleotide-binding protein G(i) subunit alpha-3 [K04630]
- 110569839: neuroendocrine secretory protein 55 [K04632]
- 110569914: guanine nucleotide-binding protein G(s) subunit alpha isoforms XLas isoform X1 [K04632]
- GNA15 (110593774): guanine nucleotide-binding protein subunit alpha-15 [K04637]
- TGFBR1 (110581718): TGF-beta receptor type-1 isoform X1 [K04674; EC 2.7.11.30]
- NFKBIA (110585142): NF-kappa-B inhibitor alpha isoform X2 [K04734]
- RELA (110575986): transcription factor p65 [K04735]
- VEGFA (110581991): vascular endothelial growth factor A isoform X1 [K05448]
- VEGFD (110572650): vascular endothelial growth factor D [K05449]
- VEGFC (110584200): vascular endothelial growth factor C [K05449]
- SRC (110579592): proto-oncogene tyrosine-protein kinase Src [K05704; EC 2.7.10.2]
- PLCB3 (110575943): 1-phosphatidylinositol 4,5-bisphosphate phosphodiesterase beta-3 isoform X1 [K05858; EC 3.1.4.11]
- PLCB1 (110579316): 1-phosphatidylinositol 4,5-bisphosphate phosphodiesterase beta-1 [K05858; EC 3.1.4.11]
- PLCB4 (110579349): 1-phosphatidylinositol 4,5-bisphosphate phosphodiesterase beta-4 isoform X1 [K05858; EC 3.1.4.11]
- PLCB2 (110585213): 1-phosphatidylinositol 4,5-bisphosphate phosphodiesterase beta-2 isoform X1 [K05858; EC 3.1.4.11]
- CREB1 (110592296): cyclic AMP-responsive element-binding protein 1 isoform X2 [K05870]
- COL1A2 (110579928): collagen alpha-2(I) chain [K06236]
- COL1A1 (110593078): collagen alpha-1(I) chain [K06236]
- COL4A6 (110570444): collagen alpha-6(IV) chain [K06237]
- COL4A5 (110570517): collagen alpha-5(IV) chain isoform X1 [K06237]
- COL4A4 (110574310): collagen alpha-4(IV) chain [K06237]
- COL4A3 (110574312): collagen alpha-3(IV) chain [K06237]
- COL4A1 (110585841): collagen alpha-1(IV) chain [K06237]
- COL4A2 (110585858): collagen alpha-2(IV) chain [K06237]
- SHC1 (110573574): SHC-transforming protein 1 isoform X1 [K06279]
- GNB3 (110581074): guanine nucleotide-binding protein G(I)/G(S)/G(T) subunit beta-3 [K07825]
- GNG2 (110590624): guanine nucleotide-binding protein G(I)/G(S)/G(O) subunit gamma-2 [K07826]
- KRAS (110580861): GTPase KRas isoform X1 [K07827]
- NRAS (110580342): GTPase NRas [K07828]
- MMP13 (110586243): matrix metalloproteinase-13 (collagenase 3) [K07994; EC 3.4.24.-]
- ADCY1 (110592662): adenylate cyclase type 1 [K08041; EC 4.6.1.1]
- ADCY2 (110591563): adenylate cyclase type 2 [K08042; EC 4.6.1.1]
- ADCY3 (110587205): adenylate cyclase type 3 isoform X1 [K08043; EC 4.6.1.1]
- ADCY4 (110585498): adenylate cyclase type 4 [K08044; EC 4.6.1.1]
- ADCY5 (110582647): adenylate cyclase type 5 [K08045; EC 4.6.1.1]
- ADCY6 (110593651): adenylate cyclase type 6 [K08046; EC 4.6.1.1]
- ADCY7 (110593510): adenylate cyclase type 7 [K08047; EC 4.6.1.1]
- ADCY8 (110578940): adenylate cyclase type 8 [K08048; EC 4.6.1.1]
- ADCY9 (110588085): adenylate cyclase type 9 [K08049; EC 4.6.1.1]
- RXFP3 (110584990): relaxin-3 receptor 1 [K08397]
- CREB5 (110580150): cyclic AMP-responsive element-binding protein 5 [K09047]
- CREB3L4 (110573501): cyclic AMP-responsive element-binding protein 3-like protein 4 [K09048]
- CREB3L1 (110575757): cyclic AMP-responsive element-binding protein 3-like protein 1 [K09048]
- CREB3 (110581463): cyclic AMP-responsive element-binding protein 3 isoform X2 [K09048]
- CREB3L2 (110582887): cyclic AMP-responsive element-binding protein 3-like protein 2 [K09048]
- CREB3L3 (110593955): cyclic AMP-responsive element-binding protein 3-like protein 3 [K09048]
- ATF6B (110586851): LOW QUALITY PROTEIN: cyclic AMP-dependent transcription factor ATF-6 beta [K09049]
- ACTA2 (110585977): actin, aortic smooth muscle [K12313]
- NOS1 (110588225): nitric oxide synthase, brain isoform X1 [K13240; EC 1.14.13.39]
- NOS2 (110592813): LOW QUALITY PROTEIN: nitric oxide synthase, inducible [K13241; EC 1.14.13.39]
- NOS3 (110582947): nitric oxide synthase, endothelial isoform X1 [K13242; EC 1.14.13.39]
- TGFB1 (110590084): transforming growth factor beta-1 proprotein isoform X2 [K13375]
- EDN1 (110586698): endothelin-1 [K16366]
- VEGFB (110575938): vascular endothelial growth factor B isoform X1 [K16858]
- SHC2 (110594105): SHC-transforming protein 2 [K17447]
- SHC3 (110584374): SHC-transforming protein 3 [K17448]
- SHC4 (110584023): SHC-transforming protein 4 [K17449]
- PRKCZ (110574610): protein kinase C zeta type [K18952; EC 2.7.11.13]
- COL3A1 (110591895): collagen alpha-1(III) chain [K19720]
- 110584389: relaxin 1/2 [K21998]
- INSL3 (110574432): insulin-like 3 [K21999]
- RLN3 (110593688): relaxin 3 [K22000]
- INSL5 (110571807): insulin-like 5 [K22001]

The pathway described above: Relaxin signaling pathway - Neomonachus schauinslandi (Hawaiian monk seal)
KEGG pathway nsu04926
Class: Organismal Systems > Endocrine system
